# Clostridium perfringens LLY_N11

Carbohydrate-active enzymes of this genome, by CAZy family (locus or protein name [GenBank protein]).
Taxonomy ID: 1502
Lineage: cellular organisms; Bacteria; Bacillati; Bacillota; Clostridia; Eubacteriales; Clostridiaceae; Clostridium
Glycoside Hydrolases (GH) in 65 proteins; GlycosylTransferases (GT) in 24 proteins; Polysaccharide Lyases (PL) in 2 proteins; Carbohydrate Esterases (CE) in 9 proteins; Carbohydrate-Binding Modules (CBM) in 32 proteins

GH1
  CMR01_01975 [ATD47581.1]
GH2
  CMR01_07360 [ATD48593.1]
  CMR01_10720 [ATD49234.1]
  CMR01_11025 [ATD49291.1]
GH13
  CMR01_12410 (TreC) [ATD49552.1]
  CMR01_13000 [ATD49668.1]
GH16
  CMR01_09590 [ATD49022.1]
GH20
  CMR01_09670 [ATD49038.1]
  CMR01_08560 [ATD48826.1]
GH23
  CMR01_11765 [ATD49429.1]
  CMR01_03720 [ATD47888.1]
GH25
  CMR01_09015 [ATD48913.1]
  CMR01_07120 [ATD48546.1]
  CMR01_06890 (fragment) [ATD48501.1]
  CMR01_13245 [ATD49715.1]
GH29
  CMR01_04305 [ATD48000.1]
GH29+CBMnc
  CMR01_11585 [ATD49397.1]
GH31
  CMR01_10630 [ATD49216.1]
  CMR01_03290 [ATD47805.1]
  CMR01_01785 [ATD47552.1]
GH31+CBM32+CBM32
  CMR01_08240 [ATD48763.1]
GH32
  CMR01_06045 [ATD48338.1]
GH33
  CMR01_10260 [ATD49144.1]
GH35
  CMR01_15400 [ATD50132.1]
GH36
  CMR01_13280 [ATD49722.1]
  CMR01_12665 [ATD49603.1]
GH38
  CMR01_10605 [ATD49211.1]
  CMR01_06605 [ATD48450.1]
  CMR01_03270 [ATD47801.1]
GH42
  CMR01_14365 [ATD49917.1]
GH65
  CMR01_09600 [ATD49024.1]
GH73
  CMR01_12080 [ATD49490.1]
  CMR01_07570 [ATD48634.1]
  CMR01_15470 [ATD50144.1]
GH77
  CMR01_01790 (MalQ) [ATD47553.1]
GH84
  CMR01_07300 [ATD48581.1]
GH84+CBM32
  CMR01_07555 [ATD48631.1]
GH84+CBM32+CBM32
  CMR01_14245 [ATD49893.1]
  CMR01_10490 [ATD49188.1]
  CMR01_06090 [ATD48347.1]
GH85+CBM32
  CMR01_10780 [ATD49245.1]
  CMR01_13645 [ATD49793.1]
GH88
  CMR01_13095 [ATD49685.1]
GH95+CBM51
  CMR01_04310 [ATD48001.1]
GH101
  CMR01_11435 [ATD49368.1]
GH112
  CMR01_12355 (GnpA) [ATD49541.1]
GH123
  CMR01_07365 [ATD48594.1]
GH125
  CMR01_12960 [ATD49660.1]
GH126
  CMR01_03725 [ATD47889.1]
GH133
  CMR01_01800 [ATD47555.1]
GH190
  CMR01_00605 [ATD47337.1]
GHnc
  CMR01_15060 [ATD50036.1]
GT2
  CMR01_12125 [ATD49499.1]
  CMR01_11295 [ATD49342.1]
  CMR01_12095 [ATD49493.1]
  CMR01_03315 [ATD47810.1]
GT4
  CMR01_12730 [ATD49615.1]
  CMR01_12750 [ATD49619.1]
  CMR01_02540 [ATD47666.1]
  CMR01_02520 [ATD47662.1]
GT5
  CMR01_14835 [ATD50003.1]
GT26
  CMR01_12755 [ATD49620.1]
  CMR01_04330 [ATD48005.1]
GT28
  CMR01_11320 [ATD49347.1]
  CMR01_03355 [ATD47818.1]
  CMR01_02605 [ATD47679.1]
GT35
  CMR01_14830 [ATD50002.1]
  CMR01_01795 [ATD47554.1]
GT51
  CMR01_03865 [ATD47916.1]
GT119
  CMR01_04385 [ATD48016.1]
  CMR01_03000 [ATD47749.1]
  CMR01_13405 [ATD49746.1]
GTnc
  CMR01_13725 [ATD49807.1]
  CMR01_13735 [ATD49809.1]
  CMR01_13740 [ATD49810.1]
  CMR01_04335 [ATD48006.1]
PL8
  CMR01_13125 [ATD49691.1]
PL12
  CMR01_13065 [ATD49680.1]
CE4
  CMR01_05950 [ATD48320.1]
  CMR01_06175 [ATD48364.1]
  CMR01_06315 [ATD48392.1]
  CMR01_10740 [ATD49237.1]
  CMR01_05580 [ATD48249.1]
  CMR01_04120 (PdaB) [ATD47967.1]
  CMR01_04345 (PdaA) [ATD48008.1]
CE7
  CMR01_05725 [ATD48276.1]
CE9
  CMR01_02785 (NagA) [ATD47708.1]
CBM16+GH16
  CMR01_15385 [ATD50129.1]
CBM32+CBM32+CBM32+CBM51+CBM51
  CMR01_15665 [ATD50182.1]
CBM32+CBM32+CBM51+CBM51
  CMR01_07295 [ATD48580.1]
CBM32+CBM32+GH20+CBM32
  CMR01_06870 [ATD48498.1]
CBM32+CBM40+GH33
  CMR01_12460 [ATD49562.1]
CBM32+GH36+CBM32
  CMR01_07370 [ATD48595.1]
CBM32+GH89+CBM32+CBM32+CBM32+CBM32+CBM32
  CMR01_10555 [ATD49201.1]
CBM34+GH13
  CMR01_14825 [ATD50001.1]
  CMR01_10845 [ATD49256.1]
CBM40
  CMR01_06170 [ATD48363.1]
CBM40+GH33
  CMR01_11265 [ATD49336.1]
CBM41+CBM48+GH13+CBM41+GH13
  CMR01_09740 (PulA) [ATD49052.1]
CBM48+GH13
  CMR01_05760 [ATD48283.1]
  CMR01_05945 (PulA) [ATD48319.1]
  CMR01_14840 [ATD50004.1]
  CMR01_05765 (PulA) [ATD48284.1]
CBM50
  CMR01_02560 [ATD47670.1]
CBM51+CBM32
  CMR01_09860 [ATD49073.1]